Organism: Rattus norvegicus (translated from human by orthology)
Evidence: text mining, prediction, high-throughput screens or automatic expansion of pathway diagrams; not curated as such by hand

Text-mined or predicted regulation:
1. Phosphorylation at Ser277 by Plk1 [REACH; PMID 23453991]

Target: Gorasp1
Identifier: O35254
Protein name: Golgi reassembly-stacking protein 1